Gut microbiome atlas model msp_0918: genome-scale metabolic model of unclassified Prevotella (metagenomic species pangenome msp_0918)
An automatically built model of a metagenomic species pangenome from the Human Gut Microbiome Atlas. It has no gene rules.

The model has 1560 reactions, 1533 metabolites and 0 genes. Metabolites by compartment: cytosol 1387, boundary 145, extracellularC 1.
The model file names no subsystems; reactions are grouped by the subsystem or pathway that their identifiers have in BiGG, VMH, KEGG or MetaCyc, so a group may be only a fragment of its pathway.

Subsystems (reactions, genes):
- Reactions with no subsystem: 422, 0
- Transport: 159, 0
- Exchange and demand reactions: 137, 0
- Purine metabolism: 60, 0
- Fatty acid biosynthesis: 43, 0
- Pyrimidine metabolism: 41, 0
- Porphyrin and chlorophyll metabolism: 26, 0
- Cysteine and methionine metabolism: 24, 0
- Glycine, serine and threonine metabolism: 24, 0
- Glycolysis / Gluconeogenesis: 21, 0
- Arginine and proline metabolism: 21, 0
- Galactose metabolism: 19, 0
- Phenylalanine, tyrosine and tryptophan biosynthesis: 19, 0
- Starch and sucrose metabolism: 18, 0
- Aminoacyl-tRNA biosynthesis: 18, 0
- One carbon pool by folate: 17, 0
- Amino sugar and nucleotide sugar metabolism: 16, 0
- Nicotinate and nicotinamide metabolism: 16, 0
- Alanine, aspartate and glutamate metabolism: 16, 0
- Lysine biosynthesis: 16, 0
- Folate biosynthesis: 15, 0
- Terpenoid backbone biosynthesis: 15, 0
- Glycerolipid metabolism: 13, 0
- Valine, leucine and isoleucine biosynthesis: 13, 0
- Histidine metabolism: 13, 0
- Pantothenate and CoA biosynthesis: 12, 0
- Glycerophospholipid metabolism: 12, 0
- Pentose phosphate pathway: 12, 0
- Fructose and mannose metabolism: 11, 0
- Pentose and glucuronate interconversions: 10, 0
- Citrate cycle (TCA cycle): 10, 0
- Glyoxylate and dicarboxylate metabolism: 10, 0
- Thiamine metabolism: 10, 0
- Ubiquinone and other terpenoid-quinone biosynthesis: 10, 0
- Drug metabolism - other enzymes: 10, 0
- Pyruvate metabolism: 9, 0
- Butanoate metabolism: 9, 0
- Fatty Acid Degradation: 9, 0
- Lipopolysaccharide biosynthesis: 9, 0
- Riboflavin metabolism: 8, 0
- Streptomycin biosynthesis: 8, 0
- Primary bile acid biosynthesis: 8, 0
- Steroid hormone biosynthesis: 8, 0
- Peptidoglycan biosynthesis: 8, 0
- Glutathione metabolism: 7, 0
- Valine, leucine and isoleucine degradation: 7, 0
- Methane metabolism: 6, 0
- Propanoate metabolism: 6, 0
- Sulfur metabolism: 5, 0
- Sphingolipid metabolism: 5, 0
- Chloroalkane and chloroalkene degradation: 5, 0
- Carotenoid biosynthesis: 5, 0
- Vitamin B6 metabolism: 4, 0
- D-Glutamine and D-glutamate metabolism: 4, 0
- beta-Alanine metabolism: 4, 0
- Inositol phosphate metabolism: 4, 0
- Tryptophan metabolism: 4, 0
- Polyketide sugar unit biosynthesis: 4, 0
- Lipoic acid metabolism: 4, 0
- Nitrogen metabolism: 3, 0
- Phenylalanine metabolism: 3, 0
- Taurine and hypotaurine metabolism: 3, 0
- Lysine degradation: 3, 0
- Phosphonate and phosphinate metabolism: 3, 0
- Biotin metabolism: 3, 0
- Selenocompound metabolism: 3, 0
- Ether lipid metabolism: 3, 0
- Nitrotoluene degradation: 3, 0
- Drug metabolism - cytochrome P450: 3, 0
- D-Alanine metabolism: 2, 0
- Synthesis and degradation of ketone bodies: 2, 0
- Carbon fixation in photosynthetic organisms: 2, 0
- Tyrosine metabolism: 2, 0
- L-idonate degradation: 2, 0
- Retinol metabolism: 2, 0
- Cyanoamino acid metabolism: 2, 0
- Ascorbate and aldarate metabolism: 2, 0
- Phenylpropanoid biosynthesis: 2, 0
- Butirosin and neomycin biosynthesis: 2, 0
- Biosynthesis of vancomycin group antibiotics: 2, 0
- Naphthalene degradation: 2, 0
- Metabolism of xenobiotics by cytochrome P450: 2, 0
- Arachidonic acid metabolism: 2, 0
- tetrahydropteridine recycling: 2, 0
- (aminomethyl)phosphonate degradation: 1, 0
- pyruvate fermentation to acetate and lactate I: 1, 0
- superoxide radicals degradation: 1, 0
- glucose and glucose-1-phosphate degradation: 1, 0
- Carbon fixation pathways in prokaryotes: 1, 0
- superpathway of chorismate metabolism: 1, 0
- S-methyl-5-thio-alpha-D-ribose 1-phosphate degradation II: 1, 0
- sorbitol biosynthesis II: 1, 0
- choline-O-sulfate degradation: 1, 0
- succinoglycan biosynthesis: 1, 0
- sedoheptulose bisphosphate bypass: 1, 0
- L-lysine biosynthesis I: 1, 0
- methylglyoxal degradation VI: 1, 0
- superpathway of seleno-compound metabolism: 1, 0
- D-Arginine and D-ornithine metabolism: 1, 0
- enterobacterial common antigen biosynthesis: 1, 0
- lactose degradation II: 1, 0
- galactitol degradation: 1, 0
- Polycyclic aromatic hydrocarbon degradation: 1, 0
- Chlorocyclohexane and chlorobenzene degradation: 1, 0
- Limonene and pinene degradation: 1, 0
- Biosynthesis of ansamycins: 1, 0
- formaldehyde oxidation II (glutathione-dependent): 1, 0
- long-chain fatty acid activation: 1, 0
- N-Glycan biosynthesis: 1, 0
- S-adenosyl-L-methionine cycle I: 1, 0
- Fatty acid elongation: 1, 0
- Glycosphingolipid biosynthesis - ganglio series: 1, 0
- UREA CYCLE: 1, 0
- vancomycin resistance I: 1, 0
- Biosynthesis of unsaturated fatty acids: 1, 0
- superpathway of cytosolic glycolysis (plants), pyruvate dehydrogenase and TCA cycle: 1, 0
- superpathway of fatty acid biosynthesis II (plant): 1, 0
- palmitate biosynthesis I (animals and fungi): 1, 0
- superpathway of branched chain amino acid biosynthesis: 1, 0
- spermine and spermidine degradation I: 1, 0
- superpathway of phospholipid biosynthesis I (bacteria): 1, 0
- 1,5-anhydrofructose degradation: 1, 0
- sulfide oxidation III (persulfide dioxygenase): 1, 0
- ATP biosynthesis: 1, 0
- L-leucine degradation I: 1, 0

Biomass reaction Biomass_Bacteria: 54.613 H2O + 59.98 ATP + 0.001787 NAD + 4.5e-05 NADH + 0.000335 NADPH + 0.000112 NADP + 0.000168 CoA + 0.01128 NH3 + 0.000223 FAD + 0.000223 Pyridoxal phosphate + 0.000223 S-Adenosyl-L-methionine + 0.000279 Acetyl-CoA + 0.2557 L-Glutamate + 0.000223 Heme + 0.003008 Mn2+ + 0.5953 Glycine + 0.003008 Zn2+ + 0.4991 L-Alanine + 0.2091 GTP + 0.3334 L-Lysine + 0.2342 L-Aspartate + 0.000223 GSH + 0.00376 Sulfate + 0.2874 L-Arginine + 0.1298 CTP + 0.2557 L-Glutamine + 0.2097 L-Serine + 0.000223 TPP + 0.003008 Cu2+ + 0.1493 L-Methionine + 0.1401 UTP + 0.004512 Ca2+ + 0.05523 L-Tryptophan + 0.18 L-Phenylalanine + 0.134 L-Tyrosine + 3.1e-05 Malonyl-CoA + 9.8e-05 Succinyl-CoA + 0.08899 L-Cysteine + 0.000223 Tetrahydrofolate + 0.004512 Cl- + 0.4378 L-Leucine + 0.02481 dATP + 0.03327 Putrescine + 0.0921 L-Histidine + 0.000223 5-10-Methylenetetrahydrofolate + 0.2148 L-Proline + 0.2342 L-Asparagine + 0.003008 Co2+ + 0.4119 L-Valine + 0.2465 L-Threonine + 0.000223 10-Formyltetrahydrofolate + 0.000223 Chorismate + 0.000223 Riboflavin + 0.02561 dGTP + 0.007519 Mg + 0.006744 Spermidine + 0.2823 L-Isoleucine + 0.000223 5-Methyltetrahydrofolate + 0.02561 dCTP + 0.02481 TTP + 0.000223 Siroheme + 5.5e-05 Bactoprenyl diphosphate + 0.006767 Fe2+ + 0.006767 fe3 + 0.001345 two linked disacharide tripeptide murein units (uncrosslinked, middle of chain) + 0.000605 two disacharide linked murein units, tripeptide crosslinked tetrapeptide (A2pm->D-ala) (middle of chain) + 0.005381 two linked disacharide tetrapeptide murein units (uncrosslinked, middle of chain) + 0.005448 two disacharide linked murein units, tetrapeptide corsslinked tetrapeptide (A2pm->D-ala) (middle of chain) + 0.000673 three disacharide linked murein units (tetrapeptide crosslinked tetrapeptide (A2pm->D-ala) & tetrapeptide corsslinked tetrapeptide (A2pm->D-ala)) (middle of chain) => 59.81 ADP + 58.8062 Phosphate + 0.7498 PPi + 59.81 H+ + Biomass